Organism: Pantoea agglomerans. Proteins placed by automatic annotation (unreviewed entries).

Sub-pathway: L-glutamate 5-semialdehyde from L-glutamate
Step 2 of 2: glutamate-5-semialdehyde dehydrogenase (EC 1.2.1.41). Genes: proA (NCTC9381_04155, A0A379AKX9)
  L-glutamate 5-semialdehyde + phosphate + NADP(+) = L-glutamyl 5-phosphate + NADPH + H(+) [RHEA:19541]

Sub-pathway: L-proline from L-glutamate 5-semialdehyde
Step 1 of 1: pyrroline-5-carboxylate reductase (EC 1.5.1.2). Genes: proC (NCTC9381_04110, A0A379AJT7)
  L-proline + NAD(+) = (S)-1-pyrroline-5-carboxylate + NADH + 2 H(+) [RHEA:14105]
  L-proline + NADP(+) = (S)-1-pyrroline-5-carboxylate + NADPH + 2 H(+) [RHEA:14109]

Pathway: L-proline biosynthesis (amino-acid biosynthesis) in Pantoea agglomerans.
